Purine biosynthesis in Palleronia LCG004

Genome GCF_032931615.1 (Alphaproteobacteria); 17 of 20 orthologous groups present.

- PurF, Glutamine phosphoribosylpyrophosphate amidotransferase (COG0034; EC 2.4.2.14): RVY76_RS05955 (WP_317376467.1, 488 aa)
- PurD, Phosphoribosylamine-glycine ligase (COG0151; EC 6.3.4.13): RVY76_RS06455 (WP_317376563.1, 422 aa)
- PurN, Folate-dependent phosphoribosylglycinamide formyltransferase (COG0299; EC 2.1.2.2): RVY76_RS08560 (WP_317373459.1, 197 aa)
- PurU, Formyltetrahydrofolate hydrolase (COG0788; EC 3.5.1.10): RVY76_RS09980 (WP_317373758.1, 294 aa)
- PurL1, Phosphoribosylformylglycinamidine (FGAM) synthase, synthetase domain (COG0046; EC 6.3.5.3): RVY76_RS05130 (WP_317376312.1, 720 aa)
- PurL2, Phosphoribosylformylglycinamidine (FGAM) synthase, glutamine amidotransferase domain (COG0047; EC 6.3.5.3): RVY76_RS08490 (WP_317373446.1, 222 aa)
- PurS, Phosphoribosylformylglycinamidine (FGAM) synthase, PurS subunit (COG1828; EC 6.3.5.3): RVY76_RS08500 (WP_317373448.1, 76 aa)
- PurM, Phosphoribosylaminoimidazole (AIR) synthetase (COG0150; EC 6.3.3.1): RVY76_RS08565 (WP_317373460.1, 348 aa)
- PurK, Phosphoribosylaminoimidazole carboxylase (NCAIR synthetase) (COG0026; EC 6.3.4.18): RVY76_RS01295 (WP_317375278.1, 354 aa)
- PurE, Phosphoribosylcarboxyaminoimidazole (NCAIR) mutase (COG0041; EC 5.4.99.18): RVY76_RS01300 (WP_317375279.1, 161 aa)
- PurC, Phosphoribosylaminoimidazole-succinocarboxamide (SAICAR) synthase (COG0152; EC 6.3.2.6): RVY76_RS08505 (WP_317373449.1, 253 aa)
- PurB, Adenylosuccinate lyase (COG0015; EC 4.3.2.2): RVY76_RS07135 (WP_317373188.1, 434 aa), RVY76_RS14775 (WP_317377020.1, 351 aa)
- PurH, Phosphoribosylaminoimidazolecarboxamide formyltransferase (AICAR transformylase) (COG0138; EC 2.1.2.3): RVY76_RS10325 (WP_317373865.1, 528 aa)
- PurA, Adenylosuccinate synthase (COG0104; EC 6.3.4.4): RVY76_RS11505 (WP_317374170.1, 430 aa)
- GuaB, IMP dehydrogenase/GMP reductase (COG0516; EC 1.1.1.205): RVY76_RS05555 (WP_317376389.1, 482 aa)
- GuaA1, GMP synthase, glutamine amidotransferase domain (COG0518; EC 6.3.5.2): RVY76_RS02810 (WP_317375692.1, 528 aa), RVY76_RS06075 (WP_317376490.1, 227 aa), RVY76_RS15695 (WP_317376837.1, 281 aa)
- GuaA2, GMP synthase, PP-ATPase domain/subunit (COG0519; EC 6.3.5.2): RVY76_RS02810 (WP_317375692.1, 528 aa)
Not found in this genome: PurT (COG0027), PurP (COG1759), PurO (COG3363)
